Organism: Dissulfurirhabdus thermomarina. Proteins placed by automatic annotation (unreviewed entries).

Sub-pathway: D-glyceraldehyde 3-phosphate and beta-D-fructose 6-phosphate from D-ribose 5-phosphate and D-xylulose 5-phosphate (non-oxidative stage)
Step 2 of 3: transaldolase (EC 2.2.1.2). Genes: fsa (G3N55_03980, A0A6N9TLL4)
  D-sedoheptulose 7-phosphate + D-glyceraldehyde 3-phosphate = D-erythrose 4-phosphate + beta-D-fructose 6-phosphate [RHEA:17053]

Sub-pathway: D-ribulose 5-phosphate from D-glucose 6-phosphate (oxidative stage)
Step 1 of 3: glucose-6-phosphate dehydrogenase (NADP(+)) (EC 1.1.1.49); glucose-6-phosphate dehydrogenase [NAD(P)(+)] (EC 1.1.1.363). Genes: zwf (G3N55_01340, A0A6N9TPY0)
  D-glucose 6-phosphate + NADP(+) = 6-phospho-D-glucono-1,5-lactone + NADPH + H(+) [RHEA:15841]
Step 2 of 3: 6-phosphogluconolactonase (EC 3.1.1.31). Genes: pgl (G3N55_01345, A0A6N9TK93)
  6-phospho-D-glucono-1,5-lactone + H2O = 6-phospho-D-gluconate + H(+) [RHEA:12556]

Not placed at a step:
Other members. Genes: gnd (G3N55_01335, A0A6N9TSH1)

Pathway: pentose phosphate pathway (carbohydrate degradation) in Dissulfurirhabdus thermomarina.
